Exchange and demand reactions in Niabella soli DSM 19437 JS13 8 DSM 19437
Subsystem of EMBL GEMs Niabella soli DSM 19437 JS13 8 DSM 19437, a genome-scale metabolic model of Niabella soli DSM 19437 JS13 8 DSM 19437. It holds 149 reactions.

Boundary reactions, extracellular space, both ways: (S)-Propane-1,2-diol; D-Glucose; H2O; H+; 2-Phosphoglycolate; L-Leucine; 4-Hydroxybenzaldehyde; 4-Hydroxy-benzyl alcohol; Chloride; 5-Dehydro-D-gluconate; L-Arabinose; L Arabinitol; Acetaldehyde; Acetate; Choline; N-Acetylneuraminate; Phosphate; Adenosine; Inosine; Ammonium; 2-Oxoglutarate; L-Malate; L-Asparagine; L-Arginine; Allantoin; Cys-Gly; Maltotriose; D Arabinose; Fe3+; L-Lysine; Ornithine; L-Aspartate; Arsenite; Arsenate; Potassium; L-Proline; Cellobiose; Methanol; Butyrate (n-C4:0); Benzoate; Calcium; Catechol; Choline sulfate; Citrate; Magnesium; Mn2+; Co2+; Zinc; Succinate; Formate; Oxalate; CO2; Cu2+; Cu+; O2; L-Glutamate; Cytidine; Diacetyl; Deoxyadenosine; Deoxyinosine; Deoxycytidine; Deoxyguanosine; D-Serine; Deoxyuridine; Phosphoethanolamine KDO(2)-lipid (A); D-Galacturonate; Ethanol; H2; Fe2+; Enterochelin; Fe-enterobactin; L-Fucose; Fumarate; D-Glucose 1-phosphate; Sn-Glycero-3-phosphoethanolamine; Alpha-D-Galactose 1-phosphate; D-Galactose; L-Galactonate; D-Galactarate; Reduced glutathione; D-Gluconate; D-Glucuronate; Beta-1,3/1,4-glucan (Barley, n=6, Glc beta1->3,4 Glc); Beta-1,3/1,4-glucan (Barley, n=4, Glc beta1->3,4 Glc); D-Glyceraldehyde; Glycerol; 4-Amino-4-deoxy-L-arabinose modified core oligosaccharide lipid A (G. metallireducens, variant 2); Guanosine; Guanine; Hydrogen sulfide; Protoheme; 4-Hydroxyphenylacetate; Hypoxanthine; L-Idonate; L-Isoleucine; KDO(2)-lipid IV(A); Alpha L Arabinan; Lactose; Laminaribiose; Laminarin (n=30 repeat units, beta -1,3 glc); L-Lyxose; D-Malate; D-Mannose 1-phosphate; Mannotetraose; Undecaprenyl diphosphate; Nitrous oxide; NMN; Nitrite; N Ribosylnicotinamide C11H15N2O5; Nitrate; Nitric oxide; Uridine; Oxaloacetate; Undecaprenyl diphosphate galactose-rhamnose-mannose-abequose-acetyl; Orotate; Phenylacetic acid; (R)-Pantothenate; Propionate (n-C3:0); 1-Propanol; Putrescine; Pyridoxine; Pyruvate; L-Valine; Raffinose; Spermidine; Urea; D-Ribose; L-Rhamnose; D-Sorbitol; Shikimate; Sulfite; Sulfur; D-tartrate; Thiamin; Thymidine; Thymine; Toluene; Trehalose; Thiosulfate; Undecaprenyl phosphate; Xanthosine; Xylan (12 backbone units, 3 glcur side chain); Xylan (4 backbone units, 1 glcur side chain); Xylan (8 backbone units, 2 glcur side chain); Xylotriose; D-Xylose; Xylobiose.

Boundary reactions, cytosol, leaves the system: 5'-deoxyribose; Siroheme.